Organism: Zoysia japonica ssp. nagirizaki
Source: MapMan bin assignment (PLAZA 5.0)

Genes assigned to this bin (1):
- Zjn_sc00004.1.g04350.1.sm.mkhc

MapMan bin: RNA biosynthesis > organelle machinery > RNA polymerase activities > plastid-encoded RNA polymerase (PEP) complex > regulatory co-factor components > component TAC5
Identifier: 15.6.1.2.3.1
Parent bin: RNA biosynthesis > organelle machinery > RNA polymerase activities > plastid-encoded RNA polymerase (PEP) complex > regulatory co-factor components
